Pathway: Riboflavin metabolism - Sphaerobacter thermophilus
KEGG pathway sti00740
Organism: Sphaerobacter thermophilus (Prokaryotes > Bacteria > Thermomicrobiota > Sphaerobacter)
Derived from the reference map by orthology, which does not show that the pathway is active here.
Class: Metabolism > Metabolism of cofactors and vitamins

Riboflavin biosynthesis, plants and bacteria, GTP => riboflavin/FMN/FAD (module M00125, complete in this genome)
1. GTP => 2,5-Diamino-6-(5-phospho-D-ribosylamino)pyrimidin-4(3H)-one. GTP + 4 H2O <=> Formate + 2,5-Diamino-6-(5-phospho-D-ribosylamino)pyrimidin-4(3H)-one + 2 Orthophosphate (R00425, EC 3.5.4.25). Catalysed by GTP cyclohydrolase II: Sthe_3509.
2. 2,5-Diamino-6-(5-phospho-D-ribosylamino)pyrimidin-4(3H)-one => 5-Amino-6-(5'-phosphoribosylamino)uracil. 2,5-Diamino-6-(5-phospho-D-ribosylamino)pyrimidin-4(3H)-one + H2O <=> 5-Amino-6-(5'-phosphoribosylamino)uracil + Ammonia (R03459, EC 3.5.4.26). Catalysed by diaminohydroxyphosphoribosylaminopyrimidine deaminase / 5-amino-6-(5-phosphoribosylamino)uracil reductase: Sthe_1968.
3. 5-Amino-6-(5'-phosphoribosylamino)uracil => 5-Amino-6-(5'-phospho-D-ribitylamino)uracil. 5-Amino-6-(5'-phospho-D-ribitylamino)uracil + NADP+ <=> 5-Amino-6-(5'-phosphoribosylamino)uracil + NADPH + H+ (R03458, EC 1.1.1.193). Catalysed by diaminohydroxyphosphoribosylaminopyrimidine deaminase / 5-amino-6-(5-phosphoribosylamino)uracil reductase: Sthe_1968.
4. 5-Amino-6-(5'-phospho-D-ribitylamino)uracil => 5-Amino-6-(1-D-ribitylamino)uracil. 5-Amino-6-(5'-phospho-D-ribitylamino)uracil + H2O <=> 5-Amino-6-(1-D-ribitylamino)uracil + Orthophosphate (R07280, EC 3.1.3.104). Catalysed by FMN hydrolase / 5-amino-6-(5-phospho-D-ribitylamino)uracil phosphatase: Sthe_0328, Sthe_2320.
5. New starting compound: D-Ribulose 5-phosphate => L-3,4-Dihydroxybutan-2-one 4-phosphate. D-Ribulose 5-phosphate <=> L-3,4-Dihydroxybutan-2-one 4-phosphate + Formate (R07281, EC 4.1.99.12). Catalysed by 3,4-dihydroxy 2-butanone 4-phosphate synthase: Sthe_1970.
6. 5-Amino-6-(1-D-ribitylamino)uracil + L-3,4-Dihydroxybutan-2-one 4-phosphate => 6,7-Dimethyl-8-(D-ribityl)lumazine. 5-Amino-6-(1-D-ribitylamino)uracil + L-3,4-Dihydroxybutan-2-one 4-phosphate <=> 6,7-Dimethyl-8-(D-ribityl)lumazine + 2 H2O + Orthophosphate (R04457, EC 2.5.1.78). Catalysed by 6,7-dimethyl-8-ribityllumazine synthase: Sthe_1971.
7. 6,7-Dimethyl-8-(D-ribityl)lumazine => Riboflavin. 2 6,7-Dimethyl-8-(D-ribityl)lumazine <=> Riboflavin + 5-Amino-6-(1-D-ribitylamino)uracil (R00066, EC 2.5.1.9). Catalysed by riboflavin synthase: Sthe_1969.
8. Riboflavin => FMN. ATP + Riboflavin <=> ADP + FMN (R00549, EC 2.7.1.26). Catalysed by riboflavin kinase / FMN adenylyltransferase: Sthe_1261.
9. FMN => FAD. ATP + FMN <=> Diphosphate + FAD (R00161, EC 2.7.7.2). Catalysed by riboflavin kinase / FMN adenylyltransferase: Sthe_1261.

Further reactions
FMN => Riboflavin. FMN + H2O <=> Riboflavin + Orthophosphate (R00548, EC 3.1.3.102). Catalysed by FMN hydrolase / 5-amino-6-(5-phospho-D-ribitylamino)uracil phosphatase: Sthe_0328, Sthe_2320.
Dimethylallyl diphosphate => Dimethylallyl phosphate. Dimethylallyl diphosphate + H2O <=> Dimethylallyl phosphate + Orthophosphate (R12896, EC 3.6.1.-). Catalysed by ADP-ribose diphosphatase: Sthe_1370, Sthe_2915.

Modules complete in this genome
Riboflavin biosynthesis, plants and bacteria, GTP => riboflavin/FMN/FAD (M00125)
